A KEGG organism pathway
Organism: Drosophila melanogaster (fruit fly) (Eukaryotes > Animals > Insects > Diptera)
Genes are placed on KEGG's reference pathway by orthology. The organism may not use every step.

## Interactions and regulation (reference wiring, genes placed by orthology)
* Sec13/Sec31 binds Sec23/Sec24CD/Sec24AB and Sar1.
* CG9175 activates Sar1.
* Ero1L activates Pdi group (Pdi, CaBP1, wbl, CG18132, prtp).
* CG13887 binds the complex of l(1)G0320 group (l(1)G0320, SsRbeta, CG5885, Tapdelta) + Sec61alpha group (Sec61alpha, Sec61beta, CG13426, Sec61gamma, CG8860).
* Svip inhibits CG8042 group (CG8042, CG8209, Gint3, p47, CG42383) and Npl4.
* Svip binds TER94.
* CG8042 group binds TER94.
* Npl4 binds TER94 and Ufd1.
* PEK activates eIF2alpha by phosphorylation.
* eIF2alpha activates crc.
* wfs1 inhibits Atf6.
* Ire1 activates Xbp1.
* Ask1 activates hep.
* hep activates bsk.

## Genes
* Sec61beta (Dmel_CG10130): Sec61 beta subunit [K09481]
* Hrd3 (Dmel_CG10221): HMG-coA reductase degradation 3, isoform B [K14026]
* Sil1 (Dmel_CG10420): Sil1 nucleotide exchange factor [K14001]
* park (Dmel_CG10523): parkin, isoform B [K04556; EC 2.3.2.31]
* CG10694 (Dmel_CG10694): uncharacterized protein [K10839]
* CG10862 (Dmel_CG10862): uncharacterized protein [K06689; EC 2.3.2.23]
* Sec24CD (Dmel_CG10882): secretory 24CD, isoform B [K14007]
* Der-1 (Dmel_CG10908): Derlin-1, isoform B [K11519]
* CG10973 (Dmel_CG10973): uncharacterized protein [K09562]
* p47 (Dmel_CG11139): p47 [K14012]
* Cul6 (Dmel_CG11261): cullin 6 [K03347]
* TRAM (Dmel_CG11642): TRAM, isoform D [K14010]
* alpha-Man-Ib (Dmel_CG11874): alpha-Mannosidase class I b [K23741; EC 3.2.1.209]
* SkpC (Dmel_CG11941): SKP1-related C [K03094]
* SkpE (Dmel_CG11942): SKP1-related E [K03094]
* Cnx99A (Dmel_CG11958): calnexin 99A, isoform E [K08054]
* SkpF (Dmel_CG12227): SKP1-related F [K03094]
* Hsp83 (Dmel_CG1242): heat shock protein 83, isoform B [K04079]
* Sec23 (Dmel_CG1250): secretory 23, isoform E [K14006]
* SkpD (Dmel_CG12700): SKP1-related D [K03094]
* CG1317 (Dmel_CG1317): uncharacterized protein, isoform C [K10661; EC 2.3.2.27]
* Ero1L (Dmel_CG1333): endoplasmic reticulum oxidoreductin-1-like [K10950; EC 1.8.4.-]
* Dad1 (Dmel_CG13393): defender against apoptotic cell death 1 [K12668]
* CG13426 (Dmel_CG13426): uncharacterized protein [K07342]
* CG13887 (Dmel_CG13887): uncharacterized protein, isoform D [K14009]
* Sec61gamma (Dmel_CG14214): Sec61 gamma subunit, isoform B [K07342]
* Ubqn (Dmel_CG14224): ubiquilin, isoform B [K04523]
* GCS2alpha (Dmel_CG14476): glucosidase 2 alpha subunit, isoform B [K05546; EC 3.2.1.207]
* Sec24AB (Dmel_CG1472): secretory 24AB, isoform B [K14007]
* Der-2 (Dmel_CG14899): Derlin-2 [K13989]
* Stt3A (Dmel_CG1518): catalytic subunit 3A of the oligosaccharyltransferase complex, isoform C [K07151; EC 2.4.99.18]
* CG15800 (Dmel_CG15800): uncharacterized protein [K03094]
* GCS1 (Dmel_CG1597): glucosidase 1, isoform C [K01228; EC 3.2.1.106]
* Roc1a (Dmel_CG16982): regulator of cullins 1a, isoform D [K03868; EC 2.3.2.32]
* SkpA (Dmel_CG16983): SKP1-related A, isoform H [K03094]
* Roc1b (Dmel_CG16988): regulator of cullins 1b [K03868; EC 2.3.2.32]
* CG18132 (Dmel_CG18132): uncharacterized protein [K13984; EC 5.3.4.1]
* Rad23 (Dmel_CG1836): Rad23, isoform C [K10839]
* prtp (Dmel_CG1837): pretaporter, isoform B [K13984; EC 5.3.4.1]
* Hsp70Ab (Dmel_CG18743): heat shock protein 70 Ab [K03283]
* Cul1 (Dmel_CG1877): cullin 1, isoform D [K03347]
* CG1924 (Dmel_CG1924): uncharacterized protein [K08054]
* sip3 (Dmel_CG1937): septin interacting protein 3, isoform B [K10601; EC 2.3.2.27]
* PEK (Dmel_CG2087): pancreatic eIF-2alpha kinase, isoform A [K08860; EC 2.7.11.1]
* TER94 (Dmel_CG2331): transitional endoplasmic reticulum 94, isoform A [K13525]
* Grp170 (Dmel_CG2918): Grp170 co-chaperone, isoform B [K09486]
* CG30156 (Dmel_CG30156): uncharacterized protein, isoform B [K09518]
* CG3061 (Dmel_CG3061): uncharacterized protein [K09518]
* alpha-Man-Ic (Dmel_CG31202): alpha-Mannosidase class I c [K01230; EC 3.2.1.113]
* Hsp70Bb (Dmel_CG31359): heat shock protein 70 Bb [K03283]
* Atf6 (Dmel_CG3136): Atf6, isoform B [K09054]
* Hsp70Aa (Dmel_CG31366): heat shock protein 70 Aa [K03283]
* Hsp70Ba (Dmel_CG31449): heat shock protein 70 Ba [K03283]
* CG31460 (Dmel_CG31460): uncharacterized protein, isoform B [K28202]
* CG31528 (Dmel_CG31528): uncharacterized protein [K04523]
* Svip (Dmel_CG32039): small VCP interacting protein, isoform B [K14014]
* sordd2 (Dmel_CG32581): suppression of retinal degeneration disease 1 upon overexpression 2, isoform B [K10666; EC 2.3.2.27]
* l(1)G0320 (Dmel_CG32701): lethal (1) G0320, isoform B [K13249]
* CG33303 (Dmel_CG33303): uncharacterized protein, isoform B [K12666]
* CG33774 (Dmel_CG33774): uncharacterized protein [K00730]
* Edem1 (Dmel_CG3810): ER degradation enhancer, mannosidase alpha-like 1, isoform D [K10085]
* CG40045 (Dmel_CG40045): uncharacterized protein, isoform A [K10575; EC 2.3.2.23]
* Hsc70-3 (Dmel_CG4147): heat shock protein 70 cognate 3, isoform E [K09490; EC 5.6.1.10]
* shv (Dmel_CG4164): shriveled [K09517]
* alpha-Man-Ia (Dmel_CG42275): alpha-Mannosidase class I a, isoform J [K01230; EC 3.2.1.113]
* CG42383 (Dmel_CG42383): uncharacterized protein [K14012]
* Hsc70-4 (Dmel_CG4264): heat shock protein 70 cognate 4, isoform G [K03283]
* CG43089 (Dmel_CG43089): uncharacterized protein, isoform B [K03094]
* hep (Dmel_CG4353): hemipterous, isoform A [K04431; EC 2.7.12.2]
* Ubc7 (Dmel_CG4443): ubiquitin conjugating enzyme 7, isoform B [K04555; EC 2.3.2.23]
* l(2)efl (Dmel_CG4533): lethal (2) essential for life, isoform C [K09542]
* Ire1 (Dmel_CG4583): Inositol-requiring enzyme-1 [K08852; EC 2.7.11.1, 3.1.26.-]
* Yod1 (Dmel_CG4603): Yod1 deubiquitinase, isoform C [K13719; EC 3.1.2.-]
* Npl4 (Dmel_CG4673): nuclear protein localization 4, isoform A [K14015]
* Ask1 (Dmel_CG4720): apoptotic signal-regulating kinase 1, isoform C [K04426; EC 2.7.11.25]
* Trp1 (Dmel_CG4758): translocation protein 1, isoform C [K12275]
* wfs1 (Dmel_CG4917): wolfram syndrome 1, isoform A [K14020]
* Plap (Dmel_CG5105): phospholipase A2 activator protein, isoform B [K14018]
* STUB1 (Dmel_CG5203): STIP1 homology and U-box containing protein 1 [K09561; EC 2.3.2.27]
* Hsp68 (Dmel_CG5436): heat shock protein 68 [K03283]
* Gint3 (Dmel_CG5469): GDI interacting protein 3, isoform D [K14011]
* SsRbeta (Dmel_CG5474): signal sequence receptor beta [K13250]
* CG5510 (Dmel_CG5510): uncharacterized protein [K10082]
* Gp93 (Dmel_CG5520): glycoprotein 93 [K09487]
* bsk (Dmel_CG5680): basket, isoform F [K04440; EC 2.7.11.24]
* Edem2 (Dmel_CG5682): ER degradation enhancer, mannosidase alpha-like 2, isoform B [K10086]
* CaBP1 (Dmel_CG5809): calcium-binding protein 1, isoform B [K09584; EC 5.3.4.1]
* CG5823 (Dmel_CG5823): uncharacterized protein, isoform B [K04554; EC 2.3.2.23]
* Hsp70Bbb (Dmel_CG5834): heat shock protein 70 Bbb [K03283]
* CG5885 (Dmel_CG5885): uncharacterized protein, isoform B [K13251]
* Ufd1 (Dmel_CG6233): ubiquitin fusion-degradation 1-like [K14016]
* OstDelta (Dmel_CG6370): oligosaccharide transferase delta subunit, isoform B [K12667]
* Csp (Dmel_CG6395): cysteine string protein, isoform F [K09525]
* GCS2beta (Dmel_CG6453): glucosidase 2 beta subunit, isoform B [K08288]
* Hsp70Bc (Dmel_CG6489): heat shock protein 70 Bc [K03283]
* Hsp110 (Dmel_CG6603): heat shock protein 110, isoform E [K09485]
* CG6766 (Dmel_CG6766): uncharacterized protein [K14008]
* Sec13 (Dmel_CG6773): secretory 13, isoform B [K14004]
* ergic53 (Dmel_CG6822): ergic53, isoform A [K10080]
* Uggt (Dmel_CG6850): UDP-glucose-glycoprotein glucosyltransferase [K11718; EC 2.4.1.-]
* Pdi (Dmel_CG6988): protein disulfide isomerase, isoform E [K09580; EC 5.3.4.1]
* Sar1 (Dmel_CG7073): Secretion-associated Ras-related 1, isoform A [K07953; EC 3.6.5.-]
* S1P (Dmel_CG7169): Site-1 protease [K08653; EC 3.4.21.112]
* wbl (Dmel_CG7225): windbeutel, isoform B [K09586]
* eff (Dmel_CG7425): effete, isoform B [K06689; EC 2.3.2.23]
* CG7556 (Dmel_CG7556): uncharacterized protein, isoform B [K09521]
* Stt3B (Dmel_CG7748): catalytic subunit 3B of the oligosaccharyltransferase complex [K07151; EC 2.4.99.18]
* Hsc70-2 (Dmel_CG7756): heat shock protein 70 cognate 2 [K03283]
* Ostgamma (Dmel_CG7830): oligosaccharide transferase gamma subunit [K19478]
* Pngl (Dmel_CG7865): PNGase-like, isoform A [K01456; EC 3.5.1.52]
* CG7945 (Dmel_CG7945): uncharacterized protein, isoform B [K09556]
* CG8042 (Dmel_CG8042): uncharacterized protein [K24348]
* CG8209 (Dmel_CG8209): uncharacterized protein [K24348]
* Sec31 (Dmel_CG8266): secretory 31, isoform C [K14005]
* P58IPK (Dmel_CG8286): P58IPK [K09523]
* Sec63 (Dmel_CG8583): secretory 63 [K09540]
* crc (Dmel_CG8669): cryptocephal, isoform E [K04374]
* CG8860 (Dmel_CG8860): uncharacterized protein [K07342]
* Droj2 (Dmel_CG8863): DnaJ-like-2, isoform A [K09502]
* SkpB (Dmel_CG8881): SKP1-related B [K03094]
* Hsc70-1 (Dmel_CG8937): heat shock protein 70 cognate 1, isoform A [K03283]
* sordd1 (Dmel_CG8974): suppression of retinal degeneration disease 1 upon overexpression 1, isoform C [K10666; EC 2.3.2.27]
* ERp60 (Dmel_CG8983): endoplasmic reticulum p60 [K08056; EC 5.3.4.1]
* S2P (Dmel_CG8988): site-2 protease [K07765; EC 3.4.24.85]
* Ost48 (Dmel_CG9022): oligosaccharyltransferase 48kD subunit [K12670]
* Tapdelta (Dmel_CG9035): Translocon-associated protein delta, isoform B [K04571]
* CG9175 (Dmel_CG9175): uncharacterized protein, isoform A [K14003]
* Xbp1 (Dmel_CG9415): X box binding protein-1, isoform D [K09027]
* Calr (Dmel_CG9429): calreticulin, isoform B [K08057]
* Sec61alpha (Dmel_CG9539): Sec61 alpha subunit, isoform B [K10956]
* Ubc87F (Dmel_CG9602): ubiquitin conjugating enzyme 87F [K10575; EC 2.3.2.23]
* CG9662 (Dmel_CG9662): uncharacterized protein, isoform B [K26501]
* kud (Dmel_CG9669): kuduk, isoform B [K26502]
* DnaJ-H (Dmel_CG9828): DnaJ homolog, isoform C [K09503]
* Cnx14D (Dmel_CG9906): calnexin 14D [K08054]
* Ube4B (Dmel_CG9934): ubiquitination factor E4B, isoform B [K10597; EC 2.3.2.27]
* eIF2alpha (Dmel_CG9946): eukaryotic translation initiation factor 2 subunit alpha, isoform B [K03237]

## Compounds on the reference map, across all species
Calcium cation; (Glc)3 (GlcNAc)2 (Man)9 (Asn)1; (Glc)1 (GlcNAc)2 (Man)9 (Asn)1; (GlcNAc)2 (Man)9 (Asn)1; (GlcNAc)2 (Man)5 (Asn)1; (GlcNAc)2 (Man)8 (Asn)1

The pathway described above: Protein processing in endoplasmic reticulum - Drosophila melanogaster (fruit fly)
KEGG pathway dme04141
Class: Genetic Information Processing > Folding, sorting and degradation

The endoplasmic reticulum (ER) is a subcellular organelle where proteins are folded with the help of lumenal chaperones. Newly synthesized peptides enter the ER via the sec61 pore and are glycosylated. Correctly folded proteins are packaged into transport vesicles that shuttle them to the Golgi complex. Misfolded proteins are retained within the ER lumen in complex with molecular chaperones. Proteins that are terminally misfolded bind to BiP and are directed toward degradation through the proteasome in a process called ER-associated degradation (ERAD). Accumulation of misfolded proteins in the ER causes ER stress and activates a signaling pathway called the unfolded protein response (UPR). In certain severe situations, however, the protective mechanisms activated by the UPR are not sufficient to restore normal ER function and cells die by apoptosis.

## Related pathways
* N-Glycan biosynthesis; Proteasome; Protein export

## References
* Naidoo N. ER and aging-Protein folding and the ER stress response. Ageing Res Rev 8:150-9 (2009) doi:10.1016/j.arr.2009.03.001
* Malhotra JD and Kaufman RJ. The endoplasmic reticulum and the unfolded protein response. Semin Cell Dev Biol 18:716-31 (2007) doi:10.1016/j.semcdb.2007.09.003
* Maattanen P et al. Protein quality control in the ER: the recognition of misfolded proteins. Semin Cell Dev Biol 21:500-11 (2010) doi:10.1016/j.semcdb.2010.03.006
* Stolz A and Wolf DH. Endoplasmic reticulum associated protein degradation: a chaperone assisted journey to hell. Biochim Biophys Acta 1803:694-705 (2010) doi:10.1016/j.bbamcr.2010.02.005
* Dejgaard K et al. Organization of the Sec61 translocon, studied by high resolution native electrophoresis. J Proteome Res 9:1763-71 (2010) doi:10.1021/pr900900x
